MapMan bin: Cell cycle organisation > mitosis and meiosis > sister chromatid separation > cohesin establishment > cohesin cofactor (PDS5)
Species: Triticum aestivum
Database: MapMan bin assignment (PLAZA 5.0)
Identifier: 13.3.4.3.2
Parent bin: Cell cycle organisation > mitosis and meiosis > sister chromatid separation > cohesin establishment

Genes assigned to this bin (12):
- LOC123045941 (nucleolar protein dao-5)
- LOC123053807 (nucleolar protein dao-5)
- LOC123062737 (sister chromatid cohesion protein PDS5 homolog A-B)
- LOC123071558 (sister chromatid cohesion protein PDS5 homolog A-B)
- LOC123079892 (sister chromatid cohesion protein PDS5 homolog A)
- LOC123127794 (uncharacterized LOC123127794)
- LOC123137451 (neurofilament heavy polypeptide)
- LOC123144807 (neurofilament heavy polypeptide)
- LOC123150214 (sister chromatid cohesion protein PDS5 homolog A)
- LOC123156959 (sister chromatid cohesion protein PDS5 homolog A)
- LOC123164575 (sister chromatid cohesion protein PDS5 homolog A)
- LOC123189678 (protein hsr-9)
